Autophagy - animal - Dermochelys coriacea (leatherback sea turtle)
KEGG pathway dcc04140
Organism: Dermochelys coriacea (leatherback sea turtle) (Eukaryotes > Animals > Reptiles > Testudines)
The steps and any description are KEGG's general ones. This genome's genes are matched to them by orthology.
Class: Cellular Processes > Transport and catabolism

[Interactions and regulation (reference wiring, genes placed by orthology)]
The complex of IGF1R + 119857525 [INS] activates IRS1/IRS2/IRS4.
The complex of IGF1R + 119857525 [INS] indirectly activates HRAS group (HRAS, KRAS, NRAS, MRAS, RRAS, RRAS2, 119847080 [KRAS], 119857343 [RRAS2]).
IRS1/IRS2/IRS4 activates PIK3CD group (PIK3CD, PIK3CA, PIK3CB, PIK3R2, PIK3R1, 119859766 [PIK3R1_2_3]).
PIK3CD group activates Phosphatidylinositol-3,4,5-trisphosphate by phosphorylation.
Phosphatidylinositol-3,4,5-trisphosphate activates PDPK1.
PDPK1 activates AKT2/AKT3/AKT1 by phosphorylation.
AKT2/AKT3/AKT1 inhibits the complex of TSC2 + TSC1 by phosphorylation.
The complex of TSC2 + TSC1 inhibits RHEB.
RHEB activates the complex of RPTOR + DEPTOR/119841938 [DEPTOR] + MTOR + MLST8.
The complex of RPTOR + DEPTOR/119841938 [DEPTOR] + MTOR + MLST8 activates IGBP1 and RPS6KB1/RPS6KB2.
The complex of RPTOR + DEPTOR/119841938 [DEPTOR] + MTOR + MLST8 inhibits ULK1/ULK2 and ATG13 by phosphorylation.
RPS6KB1/RPS6KB2 indirectly inhibits IRS1/IRS2/IRS4.
IGBP1 activates PPP2CB/PPP2CA.
PPP2CB/PPP2CA inhibits ULK1/ULK2 by dephosphorylation.
ULK1/ULK2 activates ATG2B/ATG2A, RB1CC1, ATG13, BECN1, AMBRA1 and SMCR8 by phosphorylation.
ULK1/ULK2 activates ATG14.
ATG13 activates ATG9A, ATG14 and VMP1.
ATG13 binds RB1CC1.
RB1CC1 activates ATG16L1/ATG16L2.
VMP1 activates BECN1.
BECN1 activates NRBF2 and PIK3C3.
NRBF2 activates PIK3C3.
PIK3C3 activates 1-Phosphatidyl-D-myo-inositol by phosphorylation.
ATG14 activates NRBF2.
ATG14 binds BECN1.
ATG2B/ATG2A binds WIPI1 group (WIPI1, WIPI2, WDR45B, WDR45).
WIPI1 group activates ATG16L1/ATG16L2.
AMBRA1 activates BECN1 by phosphorylation.
AMBRA1 activates TRAF6.
TRAF6 activates ULK1/ULK2 by ubiquitination.
HRAS group indirectly activates PDPK1.
HRAS group activates RAF1.
RAF1 activates MAP2K1/MAP2K2 by phosphorylation.
MAP2K1/MAP2K2 activates MAPK1/119857894 [ERK] by phosphorylation.
MAPK1/119857894 [ERK] activates the complex of TSC2 + TSC1 by phosphorylation.
PTEN inhibits Phosphatidylinositol-3,4,5-trisphosphate by dephosphorylation.
DEPTOR/119841938 [DEPTOR] inhibits MTOR.
The complex of TBK1 + TANK activates SMCR8 by phosphorylation.
The complex of C9orf72 + WDR41 + SMCR8 activates RAB8A/RAB39B/119845496 [RAB39B].
RAB8A/RAB39B/119845496 [RAB39B] binds GDP.
RAB8A/RAB39B/119845496 [RAB39B] binds GTP.
RAB8A/RAB39B/119845496 [RAB39B] activates SQSTM1.
RAB1A activates C9orf72.
C9orf72 binds ULK1/ULK2, ATG13 and RB1CC1.
HIF1A indirectly activates DDIT4 and BNIP3.
BNIP3 inhibits RHEB and the complex of BCL2 + BCL2L1.
The complex of BCL2 + BCL2L1 inhibits BECN1.
DDIT4 activates the complex of TSC2 + TSC1.
PRKCD activates MAPK10/MAPK8/MAPK9.
MAPK10/MAPK8/MAPK9 inhibits the complex of BCL2 + BCL2L1 by phosphorylation.
The complex of 119861162 [RRAGA_B] + RRAGC activates the complex of RPTOR + DEPTOR/119841938 [DEPTOR] + MTOR + MLST8.
MLST8 binds MTOR.
STK11 activates PRKAA1/PRKAA2 by phosphorylation.
PRKAA1/PRKAA2 activates the complex of TSC2 + TSC1 by phosphorylation.
PRKAA1/PRKAA2 inhibits RPTOR by phosphorylation.
RPTOR binds MTOR.
CAMKK2 activates PRKAA1/PRKAA2 by phosphorylation.
MAP3K7 activates PRKAA1/PRKAA2 by phosphorylation.
PRKACB group (PRKACB, 119845780 [PKA], 119845833 [PKA], 119845878 [PKA]) inhibits PRKAA1/PRKAA2, ULK1/ULK2, ATG13 and GABARAPL2 group (GABARAPL2, MAP1LC3B, MAP1LC3A, MAP1LC3C, 119841348 [GABARAP], 119859368 [MAP1LC]) by phosphorylation.
ITPR1 inhibits BECN1.
TP53INP2 activates VMP1 and GABARAPL2 group.
STX17 activates ATG14.
SUPT20H activates ATG9A.
SH3GLB1 activates UVRAG and ATG9A.
UVRAG indirectly inhibits ATG14.
UVRAG activates RUBCN and BECN1.
RUBCN indirectly inhibits PIK3C3.
ERN1/ERN2 indirectly activates MAPK10/MAPK8/MAPK9.
EIF2AK3 phosphorylates EIF2S1.
EIF2AK4 phosphorylates EIF2S1.
DAPK3 group (DAPK3, DAPK1, DAPK2, 119848055 [DAPK]) activates BECN1 by phosphorylation.
HMGB1 activates BECN1.
PIK3R4 activates PIK3C3.
MTMR3/MTMR4 inhibits 1-Phosphatidyl-1D-myo-inositol 3-phosphate by dephosphorylation.
1-Phosphatidyl-1D-myo-inositol 3-phosphate activates WIPI1 group and ZFYVE1.
MTMR14 inhibits 1-Phosphatidyl-1D-myo-inositol 3-phosphate by dephosphorylation.
ATG7 activates ATG12 and GABARAPL2 group.
ATG12 binds ATG5.
ATG10 activates ATG12.
ATG16L1/ATG16L2 binds the complex of ATG5 + ATG12.
RAB33B activates ATG16L1/ATG16L2.
The complex of ATG12 + ATG5 + ATG16L1/ATG16L2 activates ATG3.
The complex of ATG12 + ATG5 + ATG16L1/ATG16L2 indirectly activates GABARAPL2 group.
ATG3 activates GABARAPL2 group.
PRKCQ indirectly activates GABARAPL2 group.
ATG4D group (ATG4D, ATG4C, ATG4A, ATG4B) activates GABARAPL2 group.
CFLAR inhibits ATG3.
Phosphatidylethanolamine binds GABARAPL2 group.
GABARAPL2 group binds SQSTM1 group (SQSTM1, NBR1, OPTN, CALCOCO2, TAX1BP1, WDFY3).
SQSTM1 group binds UBA52 group (UBA52, RPS27A, UBB, UBC).
STX17 binds SNAP29.
SNAP29 binds VAMP8.
YKT6 binds SNAP29.
SNAP29 binds STX7.
GABARAPL2 group binds EPG5, PLEKHM1, VPS11 group (VPS11, VPS16, VPS18, VPS33A, VPS39, VPS41), BIRC6 and GORASP1/GORASP2.
EPG5 binds RAB7A/RAB7B.
GORASP1/GORASP2 binds LAMP1/LAMP2.
VPS11 group binds RAB7A/RAB7B.
PLEKHM1 binds RAB7A/RAB7B.

[Genes]
PIK3C3 (119855595): phosphatidylinositol 3-kinase catalytic subunit type 3 isoform X2 [K00914; EC 2.7.1.137]
PIK3CD (119845209): phosphatidylinositol 4,5-bisphosphate 3-kinase catalytic subunit delta isoform isoform X1 [K00922; EC 2.7.1.153]
PIK3CA (119861084): phosphatidylinositol 4,5-bisphosphate 3-kinase catalytic subunit alpha isoform isoform X1 [K00922; EC 2.7.1.153]
PIK3CB (119861295): phosphatidylinositol 4,5-bisphosphate 3-kinase catalytic subunit beta isoform isoform X1 [K00922; EC 2.7.1.153]
PTEN (119859041): phosphatidylinositol 3,4,5-trisphosphate 3-phosphatase and dual-specificity protein phosphatase PTEN isoform X1 [K01110; EC 3.1.3.16, 3.1.3.48, 3.1.3.67]
CTSB (119853096): cathepsin B [K01363; EC 3.4.22.1]
119848472: procathepsin L-like [K01365; EC 3.4.22.15]
CTSL (119856221): procathepsin L [K01365; EC 3.4.22.15]
NAPSA (119847027): napsin-A [K01379; EC 3.4.23.5]
CTSD (119857359): cathepsin D [K01379; EC 3.4.23.5]
BCL2 (119851560): apoptosis regulator Bcl-2 isoform X1 [K02161]
PIK3R2 (119848340): phosphatidylinositol 3-kinase regulatory subunit beta isoform X1 [K02649]
PIK3R1 (119855572): phosphatidylinositol 3-kinase regulatory subunit alpha isoform X1 [K02649]
119859766: phosphoinositide-3-kinase regulatory subunit alpha/beta/delta [K02649]
HRAS (119857099): GTPase HRas [K02833]
UBA52 (119848281): ubiquitin-60S ribosomal protein L40 [K02927]
RPS27A (119853027): ubiquitin-40S ribosomal protein S27a [K02977]
TRAF6 (119856996): TNF receptor-associated factor 6 isoform X1 [K03175; EC 2.3.2.27]
EIF2S1 (119856939): eukaryotic translation initiation factor 2 subunit 1 [K03237]
119845780: cAMP-dependent protein kinase catalytic subunit alpha-like [K04345; EC 2.7.11.11]
119845833: LOW QUALITY PROTEIN: cAMP-dependent protein kinase catalytic subunit alpha-like [K04345; EC 2.7.11.11]
119845878: cAMP-dependent protein kinase catalytic subunit alpha isoform X1 [K04345; EC 2.7.11.11]
PRKACB (119860147): cAMP-dependent protein kinase catalytic subunit beta isoform X1 [K04345; EC 2.7.11.11]
RAF1 (119858193): RAF proto-oncogene serine/threonine-protein kinase isoform X1 [K04366; EC 2.7.11.1]
MAP2K1 (119862496): dual specificity mitogen-activated protein kinase kinase 1 isoform X1 [K04368; EC 2.7.12.2]
MAP2K2 (119848307): dual specificity mitogen-activated protein kinase kinase 2 [K04369; EC 2.7.12.2]
MAPK1 (119843641): LOW QUALITY PROTEIN: mitogen-activated protein kinase 1 [K04371; EC 2.7.11.24]
119857894: mitogen-activated protein kinase 1-like [K04371; EC 2.7.11.24]
PPP2CB (119854335): serine/threonine-protein phosphatase 2A catalytic subunit beta isoform isoform X1 [K04382; EC 3.1.3.16]
PPP2CA (122455348): serine/threonine-protein phosphatase 2A catalytic subunit alpha isoform [K04382; EC 3.1.3.16]
MAP3K7 (119852837): mitogen-activated protein kinase kinase kinase 7 isoform X1 [K04427; EC 2.7.11.25]
MAPK10 (119854416): mitogen-activated protein kinase 10 isoform X6 [K04440; EC 2.7.11.24]
MAPK8 (119858546): mitogen-activated protein kinase 8 isoform X1 [K04440; EC 2.7.11.24]
MAPK9 (119859742): mitogen-activated protein kinase 9 isoform X2 [K04440; EC 2.7.11.24]
AKT2 (119847363): RAC-beta serine/threonine-protein kinase [K04456; EC 2.7.11.1]
AKT3 (119853376): RAC-gamma serine/threonine-protein kinase isoform X1 [K04456; EC 2.7.11.1]
AKT1 (119856834): RAC-alpha serine/threonine-protein kinase isoform X1 [K04456; EC 2.7.11.1]
119857525: insulin-like [K04526]
BCL2L1 (119841583): bcl-2-like protein 1 [K04570]
RPS6KB1 (119844714): ribosomal protein S6 kinase beta-1 isoform X1 [K04688; EC 2.7.11.1]
RPS6KB2 (119857548): ribosomal protein S6 kinase beta-2 isoform X1 [K04688; EC 2.7.11.1]
CFLAR (119863331): CASP8 and FADD-like apoptosis regulator isoform X1 [K04724]
ITPR1 (119858255): inositol 1,4,5-triphosphate receptor type 1 [K04958]
IGF1R (119862152): LOW QUALITY PROTEIN: insulin-like growth factor 1 receptor [K05087; EC 2.7.10.1]
TBK1 (119850024): serine/threonine-protein kinase TBK1 isoform X1 [K05410; EC 2.7.11.10]
PRKCD (119858806): protein kinase C delta type isoform X1 [K06068; EC 2.7.11.13]
PDPK1 (119863008): 3-phosphoinositide-dependent protein kinase 1 isoform X3 [K06276; EC 2.7.11.1]
LAMP1 (119855596): lysosomal-associated membrane protein 1/2 [K06528]
LAMP2 (119861155): lysosomal-associated membrane protein 1/2 [K06528]
IRS2 (119849243): insulin receptor substrate 2 [K07187]
IRS4 (119861304): insulin receptor substrate 2 [K07187]
PRKAA1 (119855791): 5'-AMP-activated protein kinase catalytic subunit alpha-1 isoform X1 [K07198; EC 2.7.11.31]
PRKAA2 (119860739): 5'-AMP-activated protein kinase catalytic subunit alpha-2 [K07198; EC 2.7.11.31]
MTOR (119845156): serine/threonine-protein kinase mTOR isoform X3 [K07203; EC 2.7.11.1]
RPTOR (119842739): regulatory associated protein of mTOR [K07204]
TSC1 (119844105): hamartin isoform X2 [K07206]
TSC2 (119862521): tuberin isoform X3 [K07207]
RHEB (119851344): GTP-binding protein Rheb isoform X1 [K07208]
STK11 (119848491): serine/threonine-protein kinase STK11 isoform X1 [K07298; EC 2.7.11.1]
CAMKK2 (119843718): calcium/calmodulin-dependent protein kinase kinase 2 isoform X1 [K07359; EC 2.7.11.17]
119847080: GTPase HRas-like [K07827]
KRAS (119854719): GTPase KRas isoform X1 [K07827]
NRAS (119846218): GTPase NRas [K07828]
RRAS (119847224): ras-related protein R-Ras [K07830]
119857343: LOW QUALITY PROTEIN: ras-related protein R-Ras-like [K07830]
RRAS2 (119857912): ras-related protein R-Ras2 [K07830]
MRAS (119863797): ras-related protein M-Ras [K07831]
RAB1A (119852482): Ras-related protein Rab-1A [K07874]
RAB7A (119859289): ras-related protein Rab-7a [K07897; EC 3.6.5.2]
RAB7B (119846181): Ras-related protein Rab-7B [K07898]
RAB8A (119848214): ras-related protein Rab-8A isoform X1 [K07901]
RAB33B (119854925): Ras-related protein Rab-33B [K07920]
119845496: Ras-related protein Rab-39B [K07925]
RAB39B (119861817): Ras-related protein Rab-39B [K07925]
MLST8 (119862438): target of rapamycin complex subunit LST8 [K08266]
HIF1A (119857190): hypoxia-inducible factor 1-alpha [K08268]
ULK2 (119844755): serine/threonine-protein kinase ULK2 isoform X1 [K08269; EC 2.7.11.1]
DDIT4 (119859531): DNA-damage-inducible transcript 4 [K08270]
ATG13 (119857597): autophagy-related protein 13 [K08331]
PIK3R4 (119850869): phosphoinositide 3-kinase regulatory subunit 4 isoform X2 [K08333; EC 2.7.11.1]
BECN1 (119848867): beclin [K08334]
ATG12 (119855746): ubiquitin-like protein ATG12 [K08336]
ATG7 (119858368): ubiquitin-like modifier-activating enzyme ATG7 isoform X1 [K08337]
ATG5 (119852501): autophagy-related protein 5 [K08339]
GABARAPL2 (119841248): gamma-aminobutyric acid receptor-associated protein-like 2 isoform X1 [K08341]
119841348: gamma-aminobutyric acid receptor-associated protein-like 1 [K08341]
ATG4D (119846069): cysteine protease ATG4D [K08342; EC 3.4.22.-]
ATG4C (119860012): cysteine protease ATG4C isoform X1 [K08342; EC 3.4.22.-]
ATG4A (119860922): LOW QUALITY PROTEIN: cysteine protease ATG4A [K08342; EC 3.4.22.-]
ATG4B (119861724): cysteine protease ATG4B isoform X1 [K08342; EC 3.4.22.-]
ATG3 (119849755): ubiquitin-like-conjugating enzyme ATG3 isoform X1 [K08343]
STX7 (119853512): syntaxin 7 [K08488]
STX17 (119850494): syntaxin 17 [K08491]
SNAP29 (119843786): synaptosomal-associated protein 29 [K08509]
VAMP8 (119848840): vesicle-associated membrane protein 8 [K08512]
YKT6 (119848774): synaptobrevin homolog YKT6 [K08516]
UBB (119843948): polyubiquitin-B [K08770]
UBC (119844866): polyubiquitin-C isoform X1 [K08770]
119848055: death-associated protein kinase 2-like isoform X3 [K08803; EC 2.7.11.1]
DAPK3 (119848355): death-associated protein kinase 3 [K08803; EC 2.7.11.1]
DAPK1 (119855436): death-associated protein kinase 1 isoform X1 [K08803; EC 2.7.11.1]
DAPK2 (119862965): death-associated protein kinase 2 isoform X1 [K08803; EC 2.7.11.1]
ERN1 (119842623): serine/threonine-protein kinase/endoribonuclease IRE1 isoform X1 [K08852; EC 2.7.11.1, 3.1.26.-]
ERN2 (119862170): serine/threonine-protein kinase/endoribonuclease IRE2 isoform X1 [K08852; EC 2.7.11.1, 3.1.26.-]
EIF2AK3 (119854901): eukaryotic translation initiation factor 2-alpha kinase 3 isoform X1 [K08860; EC 2.7.11.1]
MAP1LC3B (119841158): microtubule-associated protein 1 light chain [K10435]
MAP1LC3A (119841915): microtubule-associated protein 1 light chain [K10435]
MAP1LC3C (119852474): microtubule-associated protein 1 light chain [K10435]
119859368: microtubule-associated protein 1 light chain [K10435]
BIRC6 (119852619): LOW QUALITY PROTEIN: baculoviral IAP repeat-containing protein 6 [K10586; EC 2.3.2.23]
HMGB1 (119858780): high mobility group protein B1 isoform X2 [K10802]
SH3GLB1 (119859777): endophilin-B1 isoform X3 [K11248]
TANK (119863315): TRAF family member-associated NF-kappa-B activator [K12650]
SQSTM1 (119859881): sequestosome 1 [K14381]
BNIP3 (119858425): BCL2/adenovirus E1B 19 kDa protein-interacting protein 3 [K15464]
IRS1 (119861884): insulin receptor substrate 1 [K16172]
119861162: Ras-related GTP-binding protein A/B [K16185]
RRAGC (119845331): Ras-related GTP-binding protein C/D [K16186]
EIF2AK4 (119857093): eIF-2-alpha kinase GCN2 isoform X1 [K16196; EC 2.7.11.1]
RB1CC1 (119850436): RB1-inducible coiled-coil protein 1 [K17589]
ZFYVE1 (119858021): zinc finger FYVE domain-containing protein 1 [K17603]
IGBP1 (119861803): immunoglobulin-binding protein 1 [K17606]
ATG10 (119855827): ubiquitin-like-conjugating enzyme ATG10 [K17888]
ATG14 (119857789): beclin 1-associated autophagy-related key regulator [K17889]
ATG16L1 (119861141): autophagy-related protein 16-1 [K17890]
ATG2B (119856645): autophagy-related protein 2 [K17906]
ATG2A (119858847): autophagy-related protein 2 [K17906]
ATG9A (119863608): autophagy-related protein 9 [K17907]
WIPI1 (119842460): autophagy-related protein 18 [K17908]
WIPI2 (119862358): autophagy-related protein 18 [K17908]
AMBRA1 (119857221): activating molecule in BECN1-regulated autophagy protein 1 [K17985]
NBR1 (119848891): next to BRCA1 gene 1 protein [K17987]
PRKCQ (119849724): protein kinase C theta type isoform X1 [K18052; EC 2.7.11.13]
MTMR3 (119843504): myotubularin-related protein 3 isoform X2 [K18082; EC 3.1.3.48, 3.1.3.64, 3.1.3.95]
MTMR4 (119844536): LOW QUALITY PROTEIN: myotubularin-related protein 4 [K18082; EC 3.1.3.48, 3.1.3.64, 3.1.3.95]
MTMR14 (119858543): myotubularin-related protein 14 isoform X1 [K18086; EC 3.1.3.64, 3.1.3.95]
RUBCN (119861486): run domain Beclin-1 interacting and cysteine-rich containing protein [K19330]
OPTN (119845877): optineurin [K19946]
VPS11 (119846615): vacuolar protein sorting-associated protein 11 [K20179]
VPS16 (119854892): vacuolar protein sorting-associated protein 16 [K20180]
VPS18 (119857788): vacuolar protein sorting-associated protein 18 [K20181]
VPS33A (119843520): vacuolar protein sorting-associated protein 33A [K20182]
VPS39 (119857046): Vam6/Vps39-like protein vacuolar protein sorting-associated protein 39 [K20183]
VPS41 (119850430): vacuolar protein sorting-associated protein 41 [K20184]
119841938: DEP domain-containing mTOR-interacting protein [K20402]
DEPTOR (119852233): DEP domain-containing mTOR-interacting protein [K20402]
ATG16L2 (119849930): autophagy-related protein 16-2 [K20868]
SUPT20H (119852295): transcription factor SPT20 homolog isoform X1 [K21245]
NRBF2 (119859397): nuclear receptor-binding factor 2 [K21246]
TP53INP2 (119842266): tumor protein p53-inducible nuclear protein 2 [K21247]
VMP1 (119844716): vacuole membrane protein 1 [K21248]
UVRAG (119856260): UV radiation resistance-associated gene protein [K21249]
TAX1BP1 (119850908): Tax1-binding protein 1 [K21347]
CALCOCO2 (119849041): calcium-binding and coiled-coil domain-containing protein 2 [K21348]
ULK1 (119843579): serine/threonine-protein kinase ULK1 isoform X3 [K21357; EC 2.7.11.1]
WDFY3 (119854267): WD repeat and FYVE domain-containing protein 3 [K22262]
WDR45B (119843143): WD repeat-containing protein 45 [K22991]
WDR45 (119847507): WD repeat-containing protein 45 [K22991]
PLEKHM1 (119848954): pleckstrin homology domain-containing family M member 1 [K23282]
C9orf72 (119856178): guanine nucleotide exchange protein C9orf72 [K23609]
WDR41 (119855643): WD repeat-containing protein 41 [K23610]
SMCR8 (119862369): guanine nucleotide exchange protein SMCR8 [K23611]
EPG5 (119855652): ectopic P granules protein 5 [K23883]
GORASP1 (119851883): Golgi reassembly-stacking protein [K26797]
GORASP2 (119863322): Golgi reassembly-stacking protein [K26797]
